Cereibacter sphaeroides org#2181
================================

Carbohydrate-active enzymes of this genome, by CAZy family (locus or protein name [GenBank protein]).
Taxonomy ID: 1063
Lineage: cellular organisms; Bacteria; Pseudomonadati; Pseudomonadota; Alphaproteobacteria; Rhodobacterales; Paracoccaceae; Cereibacter
Glycoside Hydrolases (GH) in 24 proteins; GlycosylTransferases (GT) in 46 proteins; Carbohydrate Esterases (CE) in 3 proteins; Carbohydrate-Binding Modules (CBM) in 4 proteins

GH1
  B6K69_02430 [AWD20651.1]
GH3
  B6K69_01250 [AWD20449.1]
GH13
  B6K69_02405 [AWD20646.1]
  B6K69_09055 [AWD21810.1]
GH23
  B6K69_01950 [AWD20566.1]
  B6K69_03190 [AWD23280.1]
  B6K69_05720 [AWD21231.1]
  B6K69_08325 [AWD21685.1]
GH24
  B6K69_07860 [AWD21599.1]
GH25
  B6K69_07405 [AWD21521.1]
GH102
  B6K69_10225 [AWD22005.1]
GH103
  B6K69_15285 [AWD22876.1]
  B6K69_15655 [AWD22937.1]
  B6K69_11290 [AWD22191.1]
GH108
  B6K69_01230 [AWD20445.1]
GH186
  B6K69_00370 [AWD20291.1]
  B6K69_04620 [AWD21045.1]
GHnc
  B6K69_10105 [AWD21984.1]
  B6K69_11650 [AWD22253.1]
  B6K69_01060 [AWD20414.1]
GT2
  B6K69_08845 (fragment) [AWD21771.1]
  B6K69_17695 [AWD23718.1]
  B6K69_11775 [AWD22273.1]
  B6K69_14415 [AWD22721.1]
  B6K69_17155 [AWD23186.1]
  B6K69_04325 [AWD20991.1]
  B6K69_14395 [AWD22717.1]
  B6K69_16815 [AWD23589.1]
  B6K69_17150 (fragment) [AWD23185.1]
  B6K69_17525 [AWD23638.1]
  B6K69_04615 [AWD21044.1]
GT2+GT2
  B6K69_12145 [AWD23483.1]
GT4
  B6K69_12565 [AWD22402.1]
  B6K69_08270 [AWD21674.1]
  B6K69_17860 [AWD23695.1]
  B6K69_04055 [AWD20942.1]
GT5
  B6K69_01920 [AWD20560.1]
GT8
  B6K69_00875 [AWD20383.1]
  B6K69_10340 [AWD22027.1]
GT14
  B6K69_11015 [AWD22144.1]
  B6K69_13895 [AWD22628.1]
GT19
  B6K69_03090 [AWD20770.1]
GT21
  B6K69_17515 [AWD23636.1]
GT25
  B6K69_05265 (fragment) [AWD21153.1]
  B6K69_00880 [AWD20384.1]
GT28
  B6K69_04005 [AWD20934.1]
GT30
  B6K69_05245 (fragment) [AWD21149.1]
  B6K69_11920 [AWD22297.1]
  B6K69_05240 [AWD21148.1]
GT32
  B6K69_08840 (fragment) [AWD21770.1]
GT35
  B6K69_01905 [AWD20557.1]
GT41
  B6K69_17105 [AWD23177.1]
GT51
  B6K69_02725 [AWD20704.1]
  B6K69_08375 [AWD23390.1]
  B6K69_11855 [AWD22285.1]
GT84+GH189+GH94
  B6K69_16045 [AWD22997.1]
GT107+GT107
  B6K69_16620 [AWD23583.1]
GT119
  B6K69_08410 [AWD21698.1]
  B6K69_04010 [AWD20935.1]
GTnc
  B6K69_12195 [AWD22342.1]
  B6K69_17825 [AWD23689.1]
  B6K69_11010 [AWD22143.1]
  B6K69_17690 [AWD23666.1]
  B6K69_12200 [AWD22343.1]
  B6K69_14550 [AWD22745.1]
  B6K69_11005 [AWD22142.1]
CE4
  B6K69_13860 [AWD23527.1]
CE9
  B6K69_10205 [AWD22002.1]
CE11
  B6K69_03960 [AWD20926.1]
CBM48+GH13
  B6K69_01925 [AWD20561.1]
  B6K69_01910 [AWD20558.1]
CBM50
  B6K69_02840 [AWD20725.1]
  B6K69_00840 [AWD20377.1]